Organism: Solanum lycopersicum
Source: MapMan bin assignment (PLAZA 5.0)

E1 subcomplex (4):
LOC101268205 LOC101256654 LOC101252977 LOC101256355

Dihydrolipoamide acetyltransferase component E2 (2):
LOC101257857, LOC101264480

Dihydrolipoamide component E3 (2):
LOC101245293, LOC101246429

MapMan bin: Lipid metabolism > fatty acid biosynthesis > acetyl-CoA generation > plastidial pyruvate dehydrogenase complex
Identifier: 5.1.2.2
Parent bin: Lipid metabolism > fatty acid biosynthesis > acetyl-CoA generation
Child terms with annotated genes: Lipid metabolism > fatty acid biosynthesis > acetyl-CoA generation > plastidial pyruvate dehydrogenase complex > E1 pyruvate dehydrogenase subcomplex (4); Lipid metabolism > fatty acid biosynthesis > acetyl-CoA generation > plastidial pyruvate dehydrogenase complex > dihydrolipoamide acetyltransferase component E2 (2); Lipid metabolism > fatty acid biosynthesis > acetyl-CoA generation > plastidial pyruvate dehydrogenase complex > dihydrolipoamide dehydrogenase component E3 (2)
